# Phosphotransferase system (PTS) - Xanthomonas vasicola pv. vasculorum
KEGG pathway xva02060
Organism: Xanthomonas vasicola pv. vasculorum (Prokaryotes > Bacteria > other Gammaproteobacteria > Xanthomonas)
Projected from a reference pathway through KEGG orthologs, so not all of it need apply to this organism.
Class: Environmental Information Processing > Membrane transport

## Interactions and regulation (reference wiring, genes placed by orthology)
  Key: -> activation, -| inhibition, => induced expression, =| repressed expression, --- binding, -+- dissociation, ..> indirect effect, -/- lost interaction, ... state change.
  ptsP -> C7V42_15210 [ptsH] (phosphorylation)
  C7V42_15210 [ptsH] -> C7V42_15205 [manXa] (phosphorylation)
  C7V42_15205 [manXa] is linked to D-Mannose 6-phosphate (relation type not given)
  ptsP -> ptsP/C7V42_15210 [ptsH] (phosphorylation)
  ptsP/C7V42_15210 [ptsH] -> C7V42_09725 [fruA] (phosphorylation)
  D-Mannose is linked to C7V42_15205 [manXa] (relation type not given)
  pfkB is linked to beta-D-Fructose 1,6-bisphosphate (relation type not given)
  Nitrogen is linked to C7V42_15190 [ptsN] (relation type not given)

## Genes
  ptsP (C7V42_15215): phosphoenolpyruvate--protein phosphotransferase [K08483; EC 2.7.3.9]
  C7V42_15210: HPr family phosphocarrier protein [K02784]
  C7V42_15205: PTS fructose IIA subunit family protein [K02793; EC 2.7.1.191]
  ptsP (C7V42_09735): phosphoenolpyruvate--protein phosphotransferase [K23993; EC 2.7.3.9, 2.7.1.202]
  C7V42_09725: PTS fructose transporter subunit EIIBC [K02770; EC 2.7.1.202]
  pfkB (C7V42_09730): 1-phosphofructokinase [K00882; EC 2.7.1.56]
  C7V42_15190: PTS fructose transporter subunit IIA [K02806; EC 2.7.1.-]
